D-Amino acid metabolism - Ancylobacter pratisalsi
KEGG pathway apra00470
Organism: Ancylobacter pratisalsi (Prokaryotes > Bacteria > Alphaproteobacteria > Ancylobacter)
The steps and any description are KEGG's general ones. This genome's genes are matched to them by orthology.
Class: Metabolism > Metabolism of other amino acids

[Hydroxyproline degradation, trans-4-hydroxy-L-proline => 2-oxoglutarate (module M00948, partly present)]
Step 1: Hydroxyproline <=> cis-4-Hydroxy-D-proline (R03296, EC 5.1.1.8). Catalysed by 4-hydroxyproline epimerase: G3A50_09700, G3A50_11700.
Step 2: cis-4-Hydroxy-D-proline => 1-Pyrroline-4-hydroxy-2-carboxylate. Reaction R11428. No gene is listed for this step.
Step 3: 1-Pyrroline-4-hydroxy-2-carboxylate => 2,5-Dioxopentanoate. 1-Pyrroline-4-hydroxy-2-carboxylate + H2O <=> 2,5-Dioxopentanoate + Ammonia (R02280, EC 3.5.4.22). Catalysed by 1-pyrroline-4-hydroxy-2-carboxylate deaminase: G3A50_09715, G3A50_10390, G3A50_11705.
Step 4: 2,5-Dioxopentanoate => 2-Oxoglutarate. 2,5-Dioxopentanoate + NADP+ + H2O <=> 2-Oxoglutarate + NADPH + H+ (R00264, EC 1.2.1.26). Catalysed by 2,5-dioxopentanoate dehydrogenase: G3A50_11625.

[Further reactions]
- D-Ornithine <=> 5-Amino-2-oxopentanoic acid. D-Ornithine + 2-Oxo acid <=> 5-Amino-2-oxopentanoic acid + D-Amino acid (R02459, EC 2.6.1.21). Catalysed by D-alanine transaminase: G3A50_19930.
- D-Arginine <=> 5-Guanidino-2-oxopentanoate. D-Arginine + 2-Oxo acid <=> 5-Guanidino-2-oxopentanoate + D-Amino acid (R02924, EC 2.6.1.21). Catalysed by D-alanine transaminase: G3A50_19930.
- L-Alanine <=> D-Alanine (R00401, EC 5.1.1.1). Catalysed by alanine racemase: alr (G3A50_01560).
- D-Alanine <=> Pyruvate. D-Alanine + 2-Oxoglutarate <=> Pyruvate + D-Glutamate (R01148, EC 2.6.1.21). Catalysed by D-alanine transaminase: G3A50_19930.
- D-Alanine => D-Alanyl-D-alanine. ATP + 2 D-Alanine <=> ADP + Orthophosphate + D-Alanyl-D-alanine (R01150, EC 6.3.2.4). Catalysed by D-alanine-D-alanine ligase: G3A50_06540, G3A50_06805.
- D-Alanine <=> Pyruvate. D-Amino acid + Pyruvate <=> 2-Oxo acid + D-Alanine (R01344, EC 2.6.1.21). Catalysed by D-alanine transaminase: G3A50_19930.
- L-Aspartate <=> D-Aspartate (R00491, EC 5.1.1.13). Catalysed by aspartate racemase: G3A50_21615.
- D-Glutamine => D-Glutamate. D-Glutamine + H2O <=> D-Glutamate + Ammonia (R01579, EC 3.5.1.2). Catalysed by glutaminase: G3A50_07875; phosphoribosylformylglycinamidine synthase subunit PurQ / glutaminase: purQ (G3A50_18690).
- D-Glutamate => UDP-N-acetylmuramoyl-L-alanyl-D-glutamate. ATP + UDP-N-acetylmuramoyl-L-alanine + D-Glutamate <=> ADP + Orthophosphate + UDP-N-acetylmuramoyl-L-alanyl-D-glutamate (R02783, EC 6.3.2.9). Catalysed by UDP-N-acetylmuramoylalanine--D-glutamate ligase: G3A50_06835.
- N-Acetyl-D-glutamate <=> N-Acetyl-L-glutamate (R13097, EC 5.1.1.25). Catalysed by L-Ala-D/L-Glu epimerase / N-acetyl-D-glutamate racemase: G3A50_04600, G3A50_07585, G3A50_18125.
- L-Glutamate <=> D-Glutamate (R00260, EC 5.1.1.3). Catalysed by glutamate racemase: G3A50_18660.
- D-Phenylalanine => Phenylpyruvate. D-Phenylalanine + H2O + Quinone <=> Phenylpyruvate + Ammonia + Hydroquinone (R01374, EC 1.4.5.1). Catalysed by D-amino-acid dehydrogenase: G3A50_15390.
- D-Phenylalanine <=> Phenylpyruvate. D-Phenylalanine + 2-Oxoglutarate <=> Phenylpyruvate + D-Glutamate (R01582, EC 2.6.1.21). Catalysed by D-alanine transaminase: G3A50_19930.
- L-Proline <=> D-Proline (R01255, EC 5.1.1.4). Catalysed by proline racemase: G3A50_09720, G3A50_20195, G3A50_21160, G3A50_21185, G3A50_21200.
- LL-2,6-Diaminoheptanedioate <=> meso-2,6-Diaminoheptanedioate (R02735, EC 5.1.1.7). Catalysed by diaminopimelate epimerase: G3A50_14740.
- meso-2,6-Diaminoheptanedioate => L-Lysine. meso-2,6-Diaminoheptanedioate <=> L-Lysine + CO2 (R00451, EC 4.1.1.20). Catalysed by diaminopimelate decarboxylase: lysA (G3A50_10600).
- D-Lysine => 6-Amino-2-oxohexanoate. D-Lysine + 2-Oxo acid <=> 6-Amino-2-oxohexanoate + D-Amino acid (R02851, EC 2.6.1.21). Catalysed by D-alanine transaminase: G3A50_19930.

[Compounds on the reference map, across all species]
Pyruvate; L-Glutamate; 2-Oxoglutarate; Oxaloacetate; Glycine; L-Alanine; L-Lysine; L-Aspartate; L-Arginine; L-Glutamine; L-Serine; L-Methionine; L-Ornithine; L-Phenylalanine; Acetaldehyde; L-Cysteine; D-Alanine; Putrescine; L-Histidine; L-Proline; Phenylpyruvate; L-Threonine; D-Glutamate; D-Aspartate; 5-Aminopentanoate; 2,5-Dioxopentanoate; D-Ornithine; N-Acetyl-L-glutamate; LL-2,6-Diaminoheptanedioate; meso-2,6-Diaminoheptanedioate; UDP-N-acetylmuramoyl-L-alanyl-D-glutamate; D-Lysine; D-Serine; D-Proline; D-Arginine; D-Cysteine; D-Glutamine; D-Threonine; D-Methionine; D-Alanyl-D-alanine; 5-Amino-2-oxopentanoic acid; Hydroxyproline; 4-Methylthio-2-oxobutanoic acid; Bacitracin; Cadaverine; D-Lombricine; 5-Oxo-D-proline; D-Phenylalanine; N-Phospho-D-lombricine; 6-Amino-2-oxohexanoate; 2-Amino-4-oxopentanoic acid; cis-4-Hydroxy-D-proline; 1-Pyrroline-2-carboxylate; 5-Guanidino-2-oxopentanoate; 5-D-Glutamyl-D-glutamyl-peptide; (2R,4S)-2,4-Diaminopentanoate; O-D-Alanyl-poly(ribitol phosphate); 1-Pyrroline-4-hydroxy-2-carboxylate; D-Alanyl-alanyl-poly(glycerolphosphate); (2R,5S)-2,5-Diaminohexanoate; N-Acetyl-D-phenylalanine; 2-Amino-5-oxohexanoate; Linatine; 2-Oxo-4-hydroxy-5-aminovalerate; Pyrrole-2-carboxylate; D-Histidine; Staphylopine; (2S)-2-Amino-4-{[(1R)-1-carboxy-2-(1H-imidazol-4-yl)ethyl]amino}butanoate; N-Acetyl-D-glutamate

[Related pathways]
- Glycolysis / Gluconeogenesis; Citrate cycle (TCA cycle); Alanine, aspartate and glutamate metabolism; Glycine, serine and threonine metabolism; Cysteine and methionine metabolism; Lysine biosynthesis; Lysine degradation; Arginine and proline metabolism; Histidine metabolism; Phenylalanine metabolism; Peptidoglycan biosynthesis; Pyruvate metabolism
